# beta-Lactam resistance - Meiothermus ruber DSM 1279
KEGG pathway mre01501
Organism: Meiothermus ruber DSM 1279 (Prokaryotes > Bacteria > Deinococcota > Meiothermus)
The steps and any description are KEGG's general ones. This genome's genes are matched to them by orthology.
Class: Human Diseases > Drug resistance: antimicrobial

Interactions and regulation (reference wiring, genes placed by orthology):
- beta-Lactam antibiotics inhibits K649_05460 [mrdA], K649_12555 [ftsI] and K649_15085 [tolC]/K649_07625 [tolC]/K649_07630 [tolC].

Genes:
- K649_01725: glycoside hydrolase family protein [K01207; EC 3.2.1.52]
- K649_15085: outer membrane efflux protein [K12340]
- K649_07625: outer membrane efflux protein [K12340]
- K649_07630: outer membrane efflux protein [K12340]
- K649_05460: peptidoglycan glycosyltransferase [K05515; EC 3.4.16.4]
- K649_12555: peptidoglycan glycosyltransferase [K03587; EC 3.4.16.4]
